Cell wall organisation > cellulose > cellulose synthase complex (CSC) > CSC components > class-A endo-1,4-beta-glucanase (KOR)
Brassica napus, MapMan bin assignment (PLAZA 5.0)

Identifier: 21.1.1.1.2
Parent bin: Cell wall organisation > cellulose > cellulose synthase complex (CSC) > CSC components

Genes assigned to this bin (13):
- A01p15580
- A02p13270
- A03p27500
- A03p55160
- A08p03220
- A10p08750
- C01p19530
- C02p21450
- C02p63210
- C03p33180
- C05p34220
- C07p53500
- C09p38730
